Organism: Rhizoctonia solani AG-1 IB. Proteins placed by automatic annotation (unreviewed entries).

Other members. Genes: RSOLAG1IB_09524 (A0A0B7FRI8)

Pathway: iron-sulfur cluster biosynthesis (cofactor biosynthesis) in Rhizoctonia solani AG-1 IB.
